Pathway: Ribosome - Mustela lutreola (European mink)
KEGG pathway mlk03010
Organism: Mustela lutreola (European mink) (Eukaryotes > Animals > Mammals > Carnivora)
The steps and any description are KEGG's general ones. This genome's genes are matched to them by orthology.
Class: Genetic Information Processing > Translation

[Genes]
  131817254: 18S ribosomal RNA [K01979]
  131817255: 18S ribosomal RNA [K01979]
  131817257: 18S ribosomal RNA [K01979]
  131817259: 18S ribosomal RNA [K01979]
  131817212: 5.8S ribosomal RNA [K01986]
  131817253: 5.8S ribosomal RNA [K01986]
  131817281: 5.8S ribosomal RNA [K01986]
  MRPL1 (131821157): large subunit ribosomal protein L1 [K02863]
  MRPL10 (131816250): large subunit ribosomal protein L10 [K02864]
  RPL10A (131834199): large subunit ribosomal protein L10Ae [K02865]
  131838118: large subunit ribosomal protein L10Ae [K02865]
  RPL10 (131821295): large subunit ribosomal protein L10e [K02866]
  131821505: large subunit ribosomal protein L10e [K02866]
  RPL10L (131835353): large subunit ribosomal protein L10e [K02866]
  131838148: large subunit ribosomal protein L10e [K02866]
  MRPL11 (131816006): large subunit ribosomal protein L11 [K02867]
  131826496: large ribosomal subunit protein uL5-like [K02868]
  RPL13A (131818939): large subunit ribosomal protein L13Ae [K02872]
  RPL13 (131818329): large subunit ribosomal protein L13e [K02873]
  MRPL14 (131834025): large subunit ribosomal protein L14 [K02874]
  RPL14 (131824334): large subunit ribosomal protein L14e [K02875]
  131831563: large subunit ribosomal protein L14e [K02875]
  MRPL15 (131826828): large subunit ribosomal protein L15 [K02876]
  131820851: large subunit ribosomal protein L15e [K02877]
  RPL15 (131824490): large subunit ribosomal protein L15e [K02877]
  MRPL16 (131813168): large subunit ribosomal protein L16 [K02878]
  MRPL17 (131808758): large subunit ribosomal protein L17 [K02879]
  131837831: large subunit ribosomal protein L17 [K02879]
  MRPL18 (131833406): large subunit ribosomal protein L18 [K02881]
  RPL18A (131823745): large subunit ribosomal protein L18Ae [K02882]
  RPL18 (131817454): large subunit ribosomal protein L18e [K02883]
  131835211: large subunit ribosomal protein L18e [K02883]
  RPL19 (131816465): large subunit ribosomal protein L19e [K02885]
  MRPL2 (131833994): large subunit ribosomal protein L2 [K02886]
  MRPL20 (131808835): large subunit ribosomal protein L20 [K02887]
  MRPL21 (131816903): large subunit ribosomal protein L21 [K02888]
  RPL21 (131813668): large subunit ribosomal protein L21e [K02889]
  MRPL22 (131831821): large subunit ribosomal protein L22 [K02890]
  RPL22 (131808903): large ribosomal subunit protein eL22 isoform X1 [K02891]
  RPL22L1 (131824872): ribosomal protein eL22-like isoform X1 [K02891]
  131830537: large ribosomal subunit protein eL22-like [K02891]
  MRPL23 (131817703): large subunit ribosomal protein L23 [K02892]
  131808301: large ribosomal subunit protein uL23-like [K02893]
  RPL23A (131816562): large ribosomal subunit protein uL23 isoform X1 [K02893]
  131833246: large ribosomal subunit protein uL14-like [K02894]
  MRPL24 (131814280): large subunit ribosomal protein L24 [K02895]
  RPL24 (131825188): large subunit ribosomal protein L24e [K02896]
  131828810: large subunit ribosomal protein L24e [K02896]
  RSL24D1 (131835834): large subunit ribosomal protein L24e [K02896]
  RPL26 (131817123): large subunit ribosomal protein L26e [K02898]
  RPL26L1 (131831920): large subunit ribosomal protein L26e [K02898]
  MRPL27 (131815924): large subunit ribosomal protein L27 [K02899]
  RPL27A (131838270): large ribosomal subunit protein uL15 [K02900]
  131809256: large subunit ribosomal protein L27e [K02901]
  RPL27 (131815998): large subunit ribosomal protein L27e [K02901]
  MRPL28 (131819720): large subunit ribosomal protein L28 [K02902]
  RPL28 (131818955): large subunit ribosomal protein L28e [K02903]
  MRPL3 (131824541): large subunit ribosomal protein L3 [K02906]
  MRPL30 (131808585): large subunit ribosomal protein L30 [K02907]
  131832654: large subunit ribosomal protein L30 [K02907]
  RPL30 (131826566): large ribosomal subunit protein eL30 [K02908]
  MRPL32 (131829142): large subunit ribosomal protein L32 [K02911]
  131808398: large ribosomal subunit protein eL32-like [K02912]
  MRPL33 (131840603): large subunit ribosomal protein L33 [K02913]
  MRPL34 (131823724): large subunit ribosomal protein L34 [K02914]
  131814649: large subunit ribosomal protein L34e [K02915]
  RPL34 (131829449): large subunit ribosomal protein L34e [K02915]
  MRPL35 (131840404): large subunit ribosomal protein L35 [K02916]
  131837951: large ribosomal subunit protein eL33-like [K02917]
  RPL35 (131813114): large subunit ribosomal protein L35e [K02918]
  MRPL36 (131831548): large subunit ribosomal protein L36 [K02919]
  RPL36 (131823356): large subunit ribosomal protein L36e [K02920]
  131825826: large subunit ribosomal protein L36e [K02920]
  131815179: large ribosomal subunit protein eL43-like [K02921]
  131824141: large ribosomal subunit protein eL43-like [K02921]
  RPL37A (131827477): large ribosomal subunit protein eL43 isoform X1 [K02921]
  131833139: large ribosomal subunit protein eL43-like [K02921]
  131834450: large ribosomal subunit protein eL43-like [K02921]
  131807653: large ribosomal subunit protein eL37-like [K02922]
  131814445: large ribosomal subunit protein eL37-like [K02922]
  RPL37 (131831696): large ribosomal subunit protein eL37 [K02922]
  RPL38 (131816478): large subunit ribosomal protein L38e [K02923]
  131808144: putative ribosomal protein eL39-like 5 [K02924]
  131818838: large ribosomal subunit protein eL39-like [K02924]
  131839338: large ribosomal subunit protein eL39 [K02924]
  RPL3L (131819897): large subunit ribosomal protein L3e [K02925]
  131832002: large subunit ribosomal protein L3e [K02925]
  RPL3 (131839493): large subunit ribosomal protein L3e [K02925]
  MRPL4 (131823506): large subunit ribosomal protein L4 [K02926]
  131808360: ubiquitin-large subunit ribosomal protein L40e [K02927]
  UBA52 (131823779): ubiquitin-ribosomal protein eL40 fusion protein [K02927]
  131831398: ubiquitin-large subunit ribosomal protein L40e [K02927]
  RPL36A (131821012): large subunit ribosomal protein L44e [K02929]
  131826818: large subunit ribosomal protein L44e [K02929]
  RPL36AL (131836526): large subunit ribosomal protein L44e [K02929]
  131839365: large subunit ribosomal protein L44e [K02929]
  131814318: large subunit ribosomal protein L4e [K02930]
  RPL4 (131835956): large subunit ribosomal protein L4e [K02930]
  RPL6 (131811362): large subunit ribosomal protein L6e [K02934]
  131830218: large subunit ribosomal protein L6e [K02934]
  MRPL12 (131816877): large subunit ribosomal protein L7/L12 [K02935]
  RPL7A (131812934): large subunit ribosomal protein L7Ae [K02936]
  RPL7 (131826708): large subunit ribosomal protein L7e [K02937]
  131834026: large subunit ribosomal protein L7e [K02937]
  RPL8 (131826313): large subunit ribosomal protein L8e [K02938]
  MRPL9 (131810423): large subunit ribosomal protein L9 [K02939]
  RPLP0 (131811535): large subunit ribosomal protein LP0 [K02941]
  131812678: large subunit ribosomal protein LP0 [K02941]
  131835992: large ribosomal subunit protein P1 [K02942]
  RPLP2 (131818100): large subunit ribosomal protein LP2 [K02943]
  RPS10 (131834223): small subunit ribosomal protein S10e [K02947]
  MRPS11 (131835631): small subunit ribosomal protein S11 [K02948]
  RPS11 (131818472): small subunit ribosomal protein S11e [K02949]
  MRPS12 (131817754): small subunit ribosomal protein S12 [K02950]
  RPS13 (131809950): small subunit ribosomal protein S13e [K02953]
  MRPS14 (131814789): small subunit ribosomal protein S14 [K02954]
  RPS14 (131831771): small subunit ribosomal protein S14e [K02955]
  MRPS15 (131808972): small subunit ribosomal protein S15 [K02956]
  131815791: small subunit ribosomal protein S15 [K02956]
  131814605: small ribosomal subunit protein uS8-like [K02957]
  RPS15 (131823202): small subunit ribosomal protein S15e [K02958]
  MRPS16 (131828833): small subunit ribosomal protein S16 [K02959]
  RPS16 (131818842): small subunit ribosomal protein S16e [K02960]
  131833251: small subunit ribosomal protein S16e [K02960]
  MRPS17 (131819193): small subunit ribosomal protein S17 [K02961]
  RPS17 (131835549): small subunit ribosomal protein S17e [K02962]
  131838011: small subunit ribosomal protein S17e [K02962]
  MRPS18C (131814811): small subunit ribosomal protein S18 [K02963]
  MRPS18A (131834019): small subunit ribosomal protein S18 [K02963]
  RPS18 (131834252): small subunit ribosomal protein S18e [K02964]
  RPS19 (131818259): small subunit ribosomal protein S19e [K02966]
  MRPS2 (131812854): small subunit ribosomal protein S2 [K02967]
  131818244: small ribosomal subunit protein uS10-like [K02969]
  RPS20 (131826819): small ribosomal subunit protein uS10 [K02969]
  131838005: small ribosomal subunit protein uS10-like [K02969]
  MRPS21 (131809443): small subunit ribosomal protein S21 [K02970]
  131829622: small subunit ribosomal protein S21e [K02971]
  RPS21 (131840535): small subunit ribosomal protein S21e [K02971]
  RPS23 (131832424): small subunit ribosomal protein S23e [K02973]
  131811489: small ribosomal subunit protein eS24-like [K02974]
  131831483: small ribosomal subunit protein eS24-like [K02974]
  RPS26 (131838615): small subunit ribosomal protein S26e [K02976]
  131824124: ubiquitin-ribosomal protein eS31 fusion protein-like [K02977]
  RPS27A (131840139): ubiquitin-40S ribosomal protein S27a [K02977]
  RPS28 (131823417): small subunit ribosomal protein S28e [K02979]
  131812610: small ribosomal subunit protein uS14-like [K02980]
  131829487: small ribosomal subunit protein uS14-like [K02980]
  131815180: LOW QUALITY PROTEIN: small ribosomal subunit protein uS5-like [K02981]
  131834641: small ribosomal subunit protein uS5-like [K02981]
  131840177: small ribosomal subunit protein uS5-like [K02981]
  RPS3 (131840619): small subunit ribosomal protein S3e [K02985]
  131824485: small ribosomal subunit protein eS4-like [K02987]
  MRPS5 (131840456): small subunit ribosomal protein S5 [K02988]
  RPS5 (131818198): small subunit ribosomal protein S5e [K02989]
  RPS6 (131813038): small ribosomal subunit protein eS6 [K02991]
  131816196: small subunit ribosomal protein S6e [K02991]
  131823400: small subunit ribosomal protein S6e [K02991]
  131824390: small subunit ribosomal protein S6e [K02991]
  131825176: small subunit ribosomal protein S6e [K02991]
  131825224: small subunit ribosomal protein S6e [K02991]
  MRPS7 (131816195): small subunit ribosomal protein S7 [K02992]
  131820561: small subunit ribosomal protein S7 [K02992]
  131813605: small ribosomal subunit protein eS7-like [K02993]
  RPS8 (131809633): small subunit ribosomal protein S8e [K02995]
  131835319: small subunit ribosomal protein S8e [K02995]
  MRPS9 (131808329): small subunit ribosomal protein S9 [K02996]
  RPS9 (131818901): small subunit ribosomal protein S9e [K02997]
  131827736: small subunit ribosomal protein S9e [K02997]
  131820980: small subunit ribosomal protein SAe [K02998]
  RPSA (131824345): small subunit ribosomal protein SAe [K02998]
  131811417: small ribosomal subunit protein RACK1-like [K14753]
  131826991: LOW QUALITY PROTEIN: small ribosomal subunit protein RACK1-like [K14753]
  RACK1 (131832678): small ribosomal subunit protein RACK1 [K14753]
  MRPL58 (131816437): peptidyl-tRNA hydrolase ICT1 (large subunit ribosomal protein L58) [K15033; EC 3.1.1.29]
  AURKAIP1 (131808831): aurora kinase A-interacting protein (small subunit ribosomal protein S38) [K16830]
  MRPS22 (131824592): small subunit ribosomal protein S22 [K17401]
  MRPS23 (131815730): small subunit ribosomal protein S23 [K17402]
  MRPS24 (131829211): small subunit ribosomal protein S24 [K17403]
  MRPS25 (131824254): small subunit ribosomal protein S25 [K17404]
  MRPS26 (131807971): small subunit ribosomal protein S26 [K17405]
  MRPS27 (131832331): small subunit ribosomal protein S27 [K17406]
  MRPS28 (131826675): small subunit ribosomal protein S28 [K17407]
  DAP3 (131815218): small ribosomal subunit protein mS29 isoform X1 [K17408]
  MRPS30 (131831723): small subunit ribosomal protein S30 [K17409]
  MRPS31 (131813705): small subunit ribosomal protein S31 [K17410]
  131814148: small subunit ribosomal protein S31 [K17410]
  MRPS33 (131829851): small subunit ribosomal protein S33 [K17411]
  MRPS34 (131819966): small subunit ribosomal protein S34 [K17412]
  131807717: small subunit ribosomal protein S36 [K17414]
  KGD4 (131832316): small subunit ribosomal protein S36 [K17414]
  MRPL37 (131809931): large subunit ribosomal protein L37 [K17418]
  MRPL38 (131816994): large subunit ribosomal protein L38 [K17419]
  MRPL39 (131825278): large subunit ribosomal protein L39 [K17420]
  MRPL41 (131812627): large subunit ribosomal protein L41 [K17422]
  MRPL43 (131828536): large subunit ribosomal protein L43 [K17424]
  MRPL44 (131827389): large subunit ribosomal protein L44 [K17425; EC 3.1.26.-]
  MRPL46 (131835630): large subunit ribosomal protein L46 [K17427]
  MRPL47 (131824841): large subunit ribosomal protein L47 [K17428]
  MRPL48 (131807581): large subunit ribosomal protein L48 [K17429]
  131827026: large subunit ribosomal protein L48 [K17429]
  MRPL49 (131815181): large subunit ribosomal protein L49 [K17430]
  MRPL50 (131812815): large subunit ribosomal protein L50 [K17431]
  MRPL51 (131838447): large subunit ribosomal protein L51 [K17432]
  MRPL52 (131836348): large subunit ribosomal protein L52 [K17433]
  MRPL54 (131823299): large subunit ribosomal protein L54 [K17435]
  131811137: large subunit ribosomal protein L55 [K17436]
  MRPL55 (131832725): large subunit ribosomal protein L55 [K17436]
  PTCD3 (131840401): small ribosomal subunit protein mS39 isoform X1 [K17659]
